Organism: Hansschlegelia quercus. Proteins placed by automatic annotation (unreviewed entries).

Sub-pathway: UDP-alpha-D-glucuronate from UDP-alpha-D-glucose
Step 1 of 1: UDP-glucose 6-dehydrogenase (EC 1.1.1.22). Genes: EYR15_04090 (A0A4Q9GQ14)
  UDP-alpha-D-glucose + 2 NAD(+) + H2O = UDP-alpha-D-glucuronate + 2 NADH + 3 H(+) [RHEA:23596]

Pathway: UDP-alpha-D-glucuronate biosynthesis (nucleotide-sugar biosynthesis) in Hansschlegelia quercus.
